D-ribose degradation in Smittium mucronatum

Class: Carbohydrate metabolism. Proteins placed by automatic annotation (unreviewed entries).

Sub-pathway: D-ribose 5-phosphate from beta-D-ribopyranose
Step 2 of 2: ribokinase (EC 2.7.1.15). Genes: AYI68_g6971 (A0A1R0GQ37)
  D-ribose + ATP = D-ribose 5-phosphate + ADP + H(+) [RHEA:13697]
